Organism: Ananas comosus
Source: PlantRegMap (part 6 of 6)
Method: promoter scan with the factor's binding motif, no further support

Genes with the motif in their promoter, continued:
Aco023175, Aco023190, Aco023191, Aco023198, Aco023200, Aco023204, Aco023205, Aco023206, Aco023208, Aco023209, Aco023210, Aco023219, Aco023220, Aco023228, Aco023230, Aco023232, Aco023234, Aco023238, Aco023243, Aco023245, Aco023249, Aco023255, Aco023262, Aco023263, Aco023265,
Aco023266, Aco023269, Aco023271, Aco023273, Aco023274, Aco023275, Aco023279, Aco023281, Aco023282, Aco023283, Aco023284, Aco023285, Aco023286, Aco023287, Aco023288, Aco023290, Aco023291, Aco023293, Aco023295, Aco023298, Aco023306, Aco023308, Aco023312, Aco023313, Aco023315,
Aco023317, Aco023319, Aco023323, Aco023326, Aco023329, Aco023331, Aco023336, Aco023338, Aco023343, Aco023348, Aco023353, Aco023355, Aco023359, Aco023360, Aco023362, Aco023369, Aco023377, Aco023380, Aco023383, Aco023387, Aco023390, Aco023398, Aco023399, Aco023400, Aco023401,
Aco023403, Aco023404, Aco023407, Aco023408, Aco023409, Aco023412, Aco023413, Aco023416, Aco023418, Aco023419, Aco023420, Aco023422, Aco023423, Aco023425, Aco023426, Aco023428, Aco023432, Aco023433, Aco023445, Aco023457, Aco023468, Aco023474, Aco023475, Aco023476, Aco023477,
Aco023481, Aco023485, Aco023490, Aco023491, Aco023492, Aco023493, Aco023494, Aco023507, Aco023508, Aco023509, Aco023514, Aco023519, Aco023520, Aco023522, Aco023527, Aco023529, Aco023538, Aco023539, Aco023542, Aco023544, Aco023545, Aco023554, Aco023556, Aco023557, Aco023558,
Aco023559, Aco023560, Aco023564, Aco023565, Aco023566, Aco023567, Aco023576, Aco023577, Aco023588, Aco023592, Aco023600, Aco023605, Aco023607, Aco023608, Aco023612, Aco023613, Aco023618, Aco023620, Aco023635, Aco023636, Aco023642, Aco023645, Aco023647, Aco023649, Aco023653,
Aco023654, Aco023655, Aco023656, Aco023667, Aco023682, Aco023683, Aco023684, Aco023685, Aco023687, Aco023689, Aco023690, Aco023691, Aco023692, Aco023693, Aco023695, Aco023696, Aco023699, Aco023706, Aco023709, Aco023720, Aco023735, Aco023741, Aco023745, Aco023748, Aco023752,
Aco023761, Aco023766, Aco023767, Aco023779, Aco023782, Aco023785, Aco023786, Aco023788, Aco023789, Aco023790, Aco023791, Aco023794, Aco023795, Aco023805, Aco023809, Aco023810, Aco023812, Aco023813, Aco023815, Aco023816, Aco023817, Aco023818, Aco023821, Aco023822, Aco023825,
Aco023826, Aco023831, Aco023843, Aco023844, Aco023848, Aco023854, Aco023855, Aco023857, Aco023860, Aco023862, Aco023864, Aco023865, Aco023866, Aco023867, Aco023868, Aco023869, Aco023870, Aco023873, Aco023875, Aco023879, Aco023881, Aco023882, Aco023883, Aco023895, Aco023898,
Aco023899, Aco023901, Aco023906, Aco023912, Aco023914, Aco023931, Aco023933, Aco023937, Aco023939, Aco023941, Aco023942, Aco023947, Aco023948, Aco023950, Aco023952, Aco023953, Aco023954, Aco023955, Aco023963, Aco023964, Aco023965, Aco023966, Aco023972, Aco023974, Aco023975,
Aco023978, Aco023980, Aco023984, Aco023985, Aco023986, Aco023993, Aco024003, Aco024004, Aco024006, Aco024007, Aco024008, Aco024012, Aco024014, Aco024015, Aco024016, Aco024018, Aco024021, Aco024022, Aco024023, Aco024034, Aco024037, Aco024039, Aco024040, Aco024051, Aco024053,
Aco024055, Aco024058, Aco024062, Aco024063, Aco024067, Aco024070, Aco024071, Aco024080, Aco024081, Aco024088, Aco024090, Aco024091, Aco024092, Aco024094, Aco024095, Aco024103, Aco024104, Aco024111, Aco024112, Aco024113, Aco024120, Aco024126, Aco024128, Aco024129, Aco024134,
Aco024137, Aco024138, Aco024140, Aco024141, Aco024143, Aco024145, Aco024148, Aco024156, Aco024159, Aco024161, Aco024165, Aco024169, Aco024171, Aco024178, Aco024179, Aco024181, Aco024188, Aco024190, Aco024192, Aco024193, Aco024194, Aco024195, Aco024196, Aco024201, Aco024202,
Aco024208, Aco024209, Aco024217, Aco024219, Aco024220, Aco024221, Aco024230, Aco024235, Aco024236, Aco024239, Aco024240, Aco024242, Aco024246, Aco024248, Aco024249, Aco024250, Aco024251, Aco024252, Aco024253, Aco024254, Aco024257, Aco024258, Aco024260, Aco024262, Aco024265,
Aco024268, Aco024274, Aco024281, Aco024286, Aco024287, Aco024288, Aco024289, Aco024297, Aco024303, Aco024305, Aco024306, Aco024308, Aco024311, Aco024323, Aco024325, Aco024326, Aco024329, Aco024331, Aco024332, Aco024340, Aco024341, Aco024343, Aco024346, Aco024348, Aco024351,
Aco024353, Aco024355, Aco024356, Aco024367, Aco024368, Aco024371, Aco024375, Aco024378, Aco024385, Aco024390, Aco024392, Aco024395, Aco024399, Aco024403, Aco024404, Aco024408, Aco024410, Aco024427, Aco024428, Aco024431, Aco024434, Aco024437, Aco024440, Aco024441, Aco024444,
Aco024445, Aco024450, Aco024451, Aco024452, Aco024454, Aco024456, Aco024458, Aco024463, Aco024465, Aco024466, Aco024471, Aco024476, Aco024486, Aco024489, Aco024491, Aco024495, Aco024509, Aco024512, Aco024519, Aco024521, Aco024522, Aco024523, Aco024527, Aco024530, Aco024535,
Aco024539, Aco024540, Aco024544, Aco024553, Aco024556, Aco024560, Aco024562, Aco024564, Aco024571, Aco024573, Aco024575, Aco024579, Aco024582, Aco024588, Aco024612, Aco024613, Aco024618, Aco024620, Aco024621, Aco024624, Aco024626, Aco024629, Aco024635, Aco024636, Aco024639,
Aco024649, Aco024650, Aco024651, Aco024654, Aco024655, Aco024663, Aco024665, Aco024670, Aco024676, Aco024677, Aco024683, Aco024684, Aco024686, Aco024689, Aco024702, Aco024703, Aco024704, Aco024706, Aco024713, Aco024722, Aco024729, Aco024730, Aco024737, Aco024738, Aco024739,
Aco024740, Aco024742, Aco024743, Aco024748, Aco024750, Aco024752, Aco024757, Aco024760, Aco024766, Aco024771, Aco024775, Aco024784, Aco024787, Aco024792, Aco024798, Aco024808, Aco024815, Aco024826, Aco024829, Aco024831, Aco024832, Aco024838, Aco024841, Aco024851, Aco024853,
Aco024863, Aco024868, Aco024873, Aco024877, Aco024878, Aco024881, Aco024886, Aco024898, Aco024911, Aco024913, Aco024917, Aco024920, Aco024947, Aco024952, Aco024953, Aco024966, Aco024972, Aco024974, Aco024975, Aco024981, Aco024982, Aco024983, Aco024995, Aco024996, Aco024997,
Aco024999, Aco025010, Aco025011, Aco025012, Aco025026, Aco025034, Aco025041, Aco025044, Aco025048, Aco025052, Aco025059, Aco025066, Aco025067, Aco025070, Aco025075, Aco025076, Aco025078, Aco025081, Aco025083, Aco025089, Aco025094, Aco025099, Aco025106, Aco025107, Aco025110,
Aco025115, Aco025118, Aco025134, Aco025138, Aco025150, Aco025165, Aco025166, Aco025167, Aco025169, Aco025171, Aco025172, Aco025173, Aco025174, Aco025177, Aco025188, Aco025190, Aco025197, Aco025211, Aco025214, Aco025225, Aco025227, Aco025233, Aco025241, Aco025242, Aco025248,
Aco025250, Aco025251, Aco025252, Aco025253, Aco025254, Aco025257, Aco025258, Aco025262, Aco025269, Aco025271, Aco025282, Aco025284, Aco025287, Aco025290, Aco025291, Aco025298, Aco025299, Aco025304, Aco025306, Aco025307, Aco025313, Aco025315, Aco025321, Aco025322, Aco025324,
Aco025325, Aco025327, Aco025334, Aco025335, Aco025337, Aco025338, Aco025349, Aco025350, Aco025351, Aco025353, Aco025356, Aco025361, Aco025362, Aco025363, Aco025367, Aco025369, Aco025371, Aco025373, Aco025380, Aco025387, Aco025392, Aco025393, Aco025394, Aco025399, Aco025401,
Aco025404, Aco025406, Aco025416, Aco025419, Aco025420, Aco025423, Aco025425, Aco025426, Aco025427, Aco025432, Aco025447, Aco025457, Aco025460, Aco025462, Aco025464, Aco025467, Aco025469, Aco025472, Aco025473, Aco025485, Aco025488, Aco025489, Aco025497, Aco025498, Aco025499,
Aco025502, Aco025505, Aco025506, Aco025507, Aco025509, Aco025510, Aco025511, Aco025517, Aco025521, Aco025522, Aco025526, Aco025531, Aco025536, Aco025549, Aco025557, Aco025559, Aco025560, Aco025565, Aco025568, Aco025579, Aco025580, Aco025581, Aco025587, Aco025592, Aco025594,
Aco025596, Aco025602, Aco025606, Aco025610, Aco025612, Aco025621, Aco025623, Aco025625, Aco025627, Aco025630, Aco025631, Aco025634, Aco025647, Aco025652, Aco025653, Aco025658, Aco025670, Aco025672, Aco025678, Aco025683, Aco025685, Aco025686, Aco025687, Aco025688, Aco025694,
Aco025700, Aco025707, Aco025708, Aco025709, Aco025712, Aco025713, Aco025714, Aco025715, Aco025716, Aco025717, Aco025719, Aco025720, Aco025721, Aco025722, Aco025723, Aco025724, Aco025725, Aco025728, Aco025729, Aco025730, Aco025737, Aco025738, Aco025741, Aco025743, Aco025744,
Aco025745, Aco025747, Aco025750, Aco025751, Aco025753, Aco025754, Aco025755, Aco025757, Aco025759, Aco025768, Aco025769, Aco025772, Aco025777, Aco025778, Aco025779, Aco025780, Aco025781, Aco025782, Aco025785, Aco025794, Aco025795, Aco025796, Aco025797, Aco025801, Aco025802,
Aco025803, Aco025804, Aco025807, Aco025810, Aco025812, Aco025819, Aco025823, Aco025830, Aco025831, Aco025834, Aco025844, Aco025847, Aco025853, Aco025854, Aco025855, Aco025857, Aco025859, Aco025864, Aco025869, Aco025876, Aco025877, Aco025885, Aco025886, Aco025888, Aco025889,
Aco025890, Aco025892, Aco025893, Aco025897, Aco025899, Aco025903, Aco025910, Aco025914, Aco025916, Aco025921, Aco025936, Aco025937, Aco025940, Aco025942, Aco025949, Aco025953, Aco025955, Aco025968, Aco025971, Aco025980, Aco025982, Aco025984, Aco025993, Aco026000, Aco026001,
Aco026003, Aco026007, Aco026011, Aco026013, Aco026016, Aco026020, Aco026023, Aco026024, Aco026027, Aco026029, Aco026035, Aco026036, Aco026043, Aco026045, Aco026050, Aco026054, Aco026057, Aco026058, Aco026062, Aco026064, Aco026066, Aco026070, Aco026071, Aco026079, Aco026080,
Aco026081, Aco026082, Aco026084, Aco026086, Aco026087, Aco026088, Aco026089, Aco026090, Aco026091, Aco026097, Aco026103, Aco026106, Aco026111, Aco026115, Aco026137, Aco026139, Aco026142, Aco026148, Aco026149, Aco026152, Aco026165, Aco026166, Aco026177, Aco026183, Aco026187,
Aco026197, Aco026205, Aco026207, Aco026213, Aco026214, Aco026215, Aco026216, Aco026217, Aco026218, Aco026223, Aco026225, Aco026229, Aco026235, Aco026239, Aco026242, Aco026243, Aco026245, Aco026246, Aco026247, Aco026248, Aco026251, Aco026252, Aco026255, Aco026257, Aco026261,
Aco026263, Aco026277, Aco026278, Aco026280, Aco026282, Aco026283, Aco026294, Aco026306, Aco026313, Aco026320, Aco026323, Aco026324, Aco026327, Aco026332, Aco026333, Aco026334, Aco026338, Aco026340, Aco026349, Aco026350, Aco026351, Aco026353, Aco026355, Aco026356, Aco026367,
Aco026369, Aco026372, Aco026373, Aco026374, Aco026375, Aco026380, Aco026387, Aco026390, Aco026393, Aco026397, Aco026402, Aco026404, Aco026412, Aco026413, Aco026417, Aco026418, Aco026419, Aco026420, Aco026423, Aco026425, Aco026430, Aco026431, Aco026435, Aco026436, Aco026437,
Aco026448, Aco026449, Aco026464, Aco026468, Aco026471, Aco026472, Aco026473, Aco026474, Aco026485, Aco026487, Aco026491, Aco026492, Aco026497, Aco026498, Aco026499, Aco026500, Aco026502, Aco026503, Aco026504, Aco026505, Aco026512, Aco026522, Aco026523, Aco026527, Aco026528,
Aco026529, Aco026530, Aco026533, Aco026534, Aco026539, Aco026547, Aco026548, Aco026550, Aco026565, Aco026568, Aco026572, Aco026573, Aco026577, Aco026578, Aco026581, Aco026583, Aco026584, Aco026585, Aco026586, Aco026589, Aco026591, Aco026592, Aco026593, Aco026596, Aco026599,
Aco026601, Aco026606, Aco026608, Aco026611, Aco026620, Aco026626, Aco026629, Aco026630, Aco026631, Aco026633, Aco026635, Aco026644, Aco026645, Aco026647, Aco026650, Aco026651, Aco026652, Aco026656, Aco026661, Aco026662, Aco026663, Aco026664, Aco026665, Aco026667, Aco026670,
Aco026679, Aco026680, Aco026681, Aco026688, Aco026689, Aco026693, Aco026698, Aco026699, Aco026701, Aco026706, Aco026726, Aco026732, Aco026733, Aco026736, Aco026737, Aco026738, Aco026741, Aco026747, Aco026748, Aco026759, Aco026764, Aco026768, Aco026770, Aco026772, Aco026773,
Aco026775, Aco026779, Aco026785, Aco026788, Aco026792, Aco026793, Aco026794, Aco026797, Aco026798, Aco026799, Aco026802, Aco026806, Aco026807, Aco026809, Aco026815, Aco026816, Aco026820, Aco026823, Aco026828, Aco026848, Aco026849, Aco026851, Aco026857, Aco026860, Aco026866,
Aco026869, Aco026870, Aco026871, Aco026874, Aco026876, Aco026877, Aco026878, Aco026881, Aco026882, Aco026884, Aco026885, Aco026886, Aco026887, Aco026888, Aco026889, Aco026893, Aco026895, Aco026896, Aco026897, Aco026899, Aco026901, Aco026902, Aco026903, Aco026905, Aco026906,
Aco026917, Aco026918, Aco026927, Aco026929, Aco026932, Aco026933, Aco026943, Aco026947, Aco026948, Aco026954, Aco026955, Aco026957, Aco026958, Aco026959, Aco026962, Aco026963, Aco026974, Aco026976, Aco026981, Aco026982, Aco026983, Aco026990, Aco026992, Aco026994, Aco026996,
Aco026997, Aco026999, Aco027000, Aco027001, Aco027013, Aco027016, Aco027018, Aco027022, Aco027030, Aco027033, Aco027038, Aco027045, Aco027053, Aco027055, Aco027061, Aco027067, Aco027075, Aco027077, Aco027079, Aco027081, Aco027082, Aco027083, Aco027086, Aco027087, Aco027096,
Aco027099, Aco027100, Aco027111, Aco027113, Aco027115, Aco027116, Aco027118, Aco027121, Aco027128, Aco027131, Aco027138, Aco027142, Aco027154, Aco027156, Aco027160, Aco027161, Aco027164, Aco027165, Aco027166, Aco027167, Aco027168, Aco027176, Aco027178, Aco027180, Aco027182,
Aco027183, Aco027186, Aco027187, Aco027191, Aco027193, Aco027195, Aco027205, Aco027209, Aco027218, Aco027227, Aco027228, Aco027234, Aco027240, Aco027255, Aco027259, Aco027265, Aco027268, Aco027288, Aco027298, Aco027299, Aco027304, Aco027308, Aco027310, Aco027312, Aco027313,
Aco027316, Aco027324, Aco027335, Aco027339, Aco027340, Aco027342, Aco027345, Aco027346, Aco027347, Aco027351, Aco027352, Aco027353, Aco027354, Aco027355, Aco027356, Aco027357, Aco027358, Aco027360, Aco027363, Aco027364, Aco027368, Aco027377, Aco027379, Aco027380, Aco027385,
Aco027389, Aco027393, Aco027398, Aco027399, Aco027400, Aco027403, Aco027406, Aco027408, Aco027409, Aco027410, Aco027411, Aco027413, Aco027419, Aco027420, Aco027421, Aco027422, Aco027423, Aco027424, Aco027425, Aco027429, Aco027435, Aco027436, Aco027440, Aco027442, Aco027443,
Aco027444, Aco027445, Aco027452, Aco027453, Aco027458, Aco027461, Aco027463, Aco027468, Aco027471, Aco027478, Aco027482, Aco027483, Aco027487, Aco027504, Aco027507, Aco027523, Aco027543, Aco027545, Aco027549, Aco027554, Aco027556, Aco027559, Aco027560, Aco027566, Aco027571,
Aco027572, Aco027574, Aco027575, Aco027576, Aco027578, Aco027579, Aco027585, Aco027588, Aco027593, Aco027597, Aco027598, Aco027599, Aco027601, Aco027611, Aco027612, Aco027613, Aco027617, Aco027618, Aco027621, Aco027629, Aco027634, Aco027638, Aco027639, Aco027643, Aco027644,
Aco027645, Aco027646, Aco027651, Aco027652, Aco027653, Aco027657, Aco027658, Aco027659, Aco027661, Aco027666, Aco027670, Aco027672, Aco027674, Aco027680, Aco027684, Aco027689, Aco027694, Aco027695, Aco027696, Aco027699, Aco027700, Aco027701, Aco027702, Aco027703, Aco027705,
Aco027707, Aco027712, Aco027716, Aco027717, Aco027720, Aco027721, Aco027722, Aco027726, Aco027731, Aco027737, Aco027742, Aco027744, Aco027747, Aco027749, Aco027752, Aco027754, Aco027758, Aco027759, Aco027763, Aco027768, Aco027771, Aco027783, Aco027785, Aco027798, Aco027807,
Aco027809, Aco027810, Aco027812, Aco027814, Aco027815, Aco027839, Aco027840, Aco027842, Aco027850, Aco027852, Aco027859, Aco027866, Aco027869, Aco027871, Aco027872, Aco027874, Aco027875, Aco027877, Aco027879, Aco027880, Aco027883, Aco027889, Aco027891, Aco027892, Aco027895,
Aco027899, Aco027902, Aco027904, Aco027922, Aco027927, Aco027930, Aco027937, Aco027945, Aco027947, Aco027948, Aco027950, Aco027955, Aco027957, Aco027959, Aco027964, Aco027966, Aco027970, Aco027971, Aco027972, Aco027974, Aco027975, Aco027977, Aco027978, Aco027979, Aco027980,
Aco027981, Aco027982, Aco027992, Aco027994, Aco027998, Aco027999, Aco028000, Aco028002, Aco028003, Aco028004, Aco028005, Aco028007, Aco028012, Aco028019, Aco028021, Aco028022, Aco028023, Aco028024, Aco028029, Aco028032, Aco028035, Aco028037, Aco028038, Aco028040, Aco028042,
Aco028045, Aco028062, Aco028068, Aco028075, Aco028080, Aco028084, Aco028086, Aco028092, Aco028094, Aco028100, Aco028109, Aco028111, Aco028114, Aco028116, Aco028117, Aco028124, Aco028127, Aco028130, Aco028136, Aco028137, Aco028140, Aco028143, Aco028154, Aco028159, Aco028169,
Aco028173, Aco028174, Aco028175, Aco028176, Aco028178, Aco028180, Aco028185, Aco028201, Aco028202, Aco028204, Aco028206, Aco028211, Aco028212, Aco028213, Aco028221, Aco028233, Aco028234, Aco028237, Aco028244, Aco028249, Aco028253, Aco028257, Aco028263, Aco028274, Aco028276,
Aco028278, Aco028279, Aco028284, Aco028285, Aco028306, Aco028307, Aco028324, Aco028329, Aco028330, Aco028333, Aco028338, Aco028339, Aco028341, Aco028342, Aco028344, Aco028349, Aco028359, Aco028362, Aco028373, Aco028383, Aco028387, Aco028388, Aco028391, Aco028396, Aco028399,
Aco028408, Aco028411, Aco028413, Aco028415, Aco028417, Aco028418, Aco028421, Aco028422, Aco028425, Aco028427, Aco028428, Aco028430, Aco028440, Aco028441, Aco028453, Aco028454, Aco028464, Aco028467, Aco028469, Aco028471, Aco028472, Aco028474, Aco028477, Aco028478, Aco028479,
Aco028480, Aco028481, Aco028485, Aco028489, Aco028490, Aco028491, Aco028505, Aco028507, Aco028508, Aco028509, Aco028510, Aco028512, Aco028513, Aco028523, Aco028526, Aco028527, Aco028535, Aco028547, Aco028550, Aco028552, Aco028553, Aco028554, Aco028555, Aco028556, Aco028557,
Aco028559, Aco028565, Aco028568, Aco028572, Aco028575, Aco028579, Aco028583, Aco028587, Aco028590, Aco028593, Aco028594, Aco028596, Aco028602, Aco028613, Aco028638, Aco028639, Aco028643, Aco028644, Aco028645, Aco028647, Aco028650, Aco028651, Aco028652, Aco028659, Aco028668,
Aco028676, Aco028683, Aco028684, Aco028696, Aco028701, Aco028705, Aco028708, Aco028709, Aco028716, Aco028717, Aco028724, Aco028729, Aco028733, Aco028735, Aco028736, Aco028737, Aco028748, Aco028749, Aco028751, Aco028753, Aco028761, Aco028762, Aco028764, Aco028765, Aco028768,
Aco028780, Aco028785, Aco028790, Aco028796, Aco028805, Aco028813, Aco028816, Aco028820, Aco028821, Aco028822, Aco028824, Aco028825, Aco028830, Aco028833, Aco028837, Aco028842, Aco028843, Aco028845, Aco028846, Aco028855, Aco028859, Aco028860, Aco028861, Aco028863, Aco028867,
Aco028868, Aco028871, Aco028875, Aco028879, Aco028880, Aco028882, Aco028883, Aco028885, Aco028886, Aco028888, Aco028889, Aco028890, Aco028892, Aco028897, Aco028898, Aco028908, Aco028911, Aco028913, Aco028916, Aco028924, Aco028926, Aco028927, Aco028933, Aco028934, Aco028944,
Aco028946, Aco028949, Aco028953, Aco028956, Aco028958, Aco028965, Aco028977, Aco028980, Aco028985, Aco028987, Aco028988, Aco028999, Aco029009, Aco029012, Aco029014, Aco029015, Aco029022, Aco029037, Aco029038, Aco029040, Aco029042, Aco029044, Aco029048, Aco029052, Aco029060,
Aco029062, Aco029064, Aco029081, Aco029082, Aco029083, Aco029085, Aco029087, Aco029090, Aco029093, Aco029094, Aco029098, Aco029099, Aco029100, Aco029101, Aco029102, Aco029105, Aco029106, Aco029110, Aco029111, Aco029114, Aco029115, Aco029116, Aco029117, Aco029118, Aco029119,
Aco029120, Aco029123, Aco029124, Aco029125, Aco029127, Aco029130, Aco029132, Aco029133, Aco029137, Aco029144, Aco029150, Aco029155, Aco029156, Aco029161, Aco029162, Aco029164, Aco029165, Aco029168, Aco029171, Aco029174, Aco029175, Aco029176, Aco029179, Aco029181, Aco029182,
Aco029183, Aco029189, Aco029190, Aco029191, Aco029197, Aco029200, Aco029203, Aco029210, Aco029228, Aco029230, Aco029232, Aco029236, Aco029238, Aco029239, Aco029241, Aco029242, Aco029254, Aco029255, Aco029256, Aco029257, Aco029260, Aco029267, Aco029269, Aco029273, Aco029277,
Aco029279, Aco029285, Aco029288, Aco029289, Aco029290, Aco029298, Aco029301, Aco029317, Aco029318, Aco029319, Aco029320, Aco029321, Aco029323, Aco029329, Aco029332, Aco029341, Aco029342, Aco029350, Aco029357, Aco029366, Aco029367, Aco029371, Aco029373, Aco029374, Aco029375,
Aco029381, Aco029382, Aco029383, Aco029386, Aco029387, Aco029388, Aco029392, Aco029393, Aco029394, Aco029395, Aco029396, Aco029397, Aco029399, Aco029400, Aco029401, Aco029403, Aco029410, Aco029411, Aco029418, Aco029424, Aco029425, Aco029427, Aco029429, Aco029438, Aco029441,
Aco029451, Aco029455, Aco029459, Aco029460, Aco029461, Aco029467, Aco029474, Aco029475, Aco029477, Aco029478, Aco029479, Aco029481, Aco029490, Aco029494, Aco029498, Aco029502, Aco029508, Aco029510, Aco029511, Aco029512, Aco029517, Aco029519, Aco029520, Aco029525, Aco029528,
Aco029532, Aco029533, Aco029534, Aco029538, Aco029548, Aco029550, Aco029552, Aco029563, Aco029564, Aco029566, Aco029567, Aco029575, Aco029576, Aco029583, Aco029584, Aco029586, Aco029587, Aco029589, Aco029609, Aco029614, Aco029615, Aco029616, Aco029618, Aco029619, Aco029620,
Aco029621, Aco029622, Aco029624, Aco029628, Aco029630, Aco029639, Aco029642, Aco029648, Aco029662, Aco029667, Aco029672, Aco029676, Aco029677, Aco029680, Aco029682, Aco029684, Aco029691, Aco029692, Aco029694, Aco029701, Aco029706, Aco029710, Aco029729, Aco029732, Aco029740,
Aco029750, Aco029751, Aco029752, Aco029759, Aco029761, Aco029764, Aco029765, Aco029766, Aco029768, Aco029778, Aco029779, Aco029791, Aco029792, Aco029793, Aco029803, Aco029804, Aco029805, Aco029807, Aco029808, Aco029809, Aco029818, Aco029820, Aco029821, Aco029824, Aco029826,
Aco029830, Aco029831, Aco029833, Aco029835, Aco029836, Aco029845, Aco029846, Aco029847, Aco029851, Aco029855, Aco029857, Aco029867, Aco029870, Aco029871, Aco029872, Aco029879, Aco029883, Aco029886, Aco029887, Aco029890, Aco029897, Aco029898, Aco029902, Aco029903, Aco029907,
Aco029911, Aco029912, Aco029914, Aco029918, Aco029920, Aco029923, Aco029929, Aco029930, Aco029933, Aco029947, Aco029949, Aco029951, Aco029953, Aco029956, Aco029962, Aco029973, Aco029984, Aco030005, Aco030006, Aco030007, Aco030008, Aco030009, Aco030011, Aco030014, Aco030021,
Aco030023, Aco030025, Aco030028, Aco030031, Aco030032, Aco030036, Aco030046, Aco030059, Aco030060, Aco030073, Aco030080, Aco030081, Aco030086, Aco030093, Aco030095, Aco030104, Aco030107, Aco030108, Aco030109, Aco030110, Aco030123, Aco030138, Aco030139, Aco030141, Aco030142,
Aco030144, Aco030146, Aco030149, Aco030156, Aco030157, Aco030159, Aco030161, Aco030163, Aco030170, Aco030171, Aco030172, Aco030173, Aco030175, Aco030183, Aco030184, Aco030185, Aco030188, Aco030189, Aco030190, Aco030191, Aco030193, Aco030194, Aco030199, Aco030202, Aco030203,
Aco030204, Aco030207, Aco030212, Aco030221, Aco030227, Aco030233, Aco030234, Aco030236, Aco030240, Aco030246, Aco030249, Aco030251, Aco030253, Aco030255, Aco030256, Aco030260, Aco030261, Aco030262, Aco030264, Aco030266, Aco030267, Aco030268, Aco030273, Aco030274, Aco030281,
Aco030282, Aco030288, Aco030291, Aco030292, Aco030295, Aco030297, Aco030298, Aco030303, Aco030315, Aco030319, Aco030320, Aco030322, Aco030323, Aco030324, Aco030333, Aco030334, Aco030335, Aco030336, Aco030338, Aco030341, Aco030346, Aco030354, Aco030359, Aco030364, Aco030366,
Aco030371, Aco030378, Aco030379, Aco030380, Aco030383, Aco030384, Aco030387, Aco030389, Aco030390, Aco030394, Aco030403, Aco030406, Aco030408, Aco030409, Aco030410, Aco030416, Aco030420, Aco030421, Aco030422, Aco030433, Aco030435, Aco030443, Aco030448, Aco030453, Aco030455,
Aco030456, Aco030457, Aco030461, Aco030465, Aco030479, Aco030480, Aco030494, Aco030495, Aco030496, Aco030498, Aco030500, Aco030501, Aco030503, Aco030505, Aco030514, Aco030526, Aco030527, Aco030531, Aco030533, Aco030537, Aco030543, Aco030544, Aco030545, Aco030547, Aco030548,
Aco030550, Aco030551, Aco030552, Aco030553, Aco030563, Aco030566, Aco030571, Aco030572, Aco030573, Aco030574, Aco030586, Aco030592, Aco030593, Aco030594, Aco030598, Aco030602, Aco030607, Aco030609, Aco030610, Aco030612, Aco030616, Aco030617, Aco030618, Aco030626, Aco030646,
Aco030651, Aco030654, Aco030655, Aco030659, Aco030668, Aco030669, Aco030674, Aco030675, Aco030677, Aco030678, Aco030687, Aco030689, Aco030694, Aco030697, Aco030701, Aco030706, Aco030709, Aco030711, Aco030712, Aco030715, Aco030726, Aco030728, Aco030730, Aco030731, Aco030732,
Aco030735, Aco030739, Aco030751, Aco030759, Aco030766, Aco030776, Aco030780, Aco030781, Aco030782, Aco030785, Aco030786, Aco030788, Aco030791, Aco030792, Aco030795, Aco030799, Aco030800, Aco030802, Aco030820, Aco030822, Aco030823, Aco030825, Aco030827, Aco030834, Aco030837,
Aco030839, Aco030843, Aco030850, Aco030860, Aco030862, Aco030868, Aco030870, Aco030876, Aco030877, Aco030882, Aco030894, Aco030897, Aco030900, Aco030901, Aco030903, Aco030904, Aco030924, Aco030930, Aco030955, Aco030956, Aco030966, Aco030976, Aco030980, Aco030982, Aco030987,
Aco030990, Aco030997, Aco030998, Aco031006, Aco031009, Aco031021, Aco031028, Aco031029, Aco031036, Aco031042, Aco031044, Aco031048, Aco031049, Aco031051, Aco031059, Aco031063, Aco031064, Aco031065, Aco031068, Aco031070, Aco031075, Aco031080, Aco031082, Aco031094, Aco031098,
Aco031099, Aco031100, Aco031101, Aco031104, Aco031106, Aco031108, Aco031114, Aco031117, Aco031118, Aco031119, Aco031122, Aco031123, Aco031124, Aco031140, Aco031142, Aco031144, Aco031149, Aco031150, Aco031156, Aco031160, Aco031163, Aco031166, Aco031167, Aco031179, Aco031180,
Aco031185, Aco031189, Aco031190, Aco031196, Aco031200, Aco031211, Aco031212, Aco031213, Aco031216, Aco031220, Aco031221, Aco031224, Aco031226, Aco031233, Aco031237, Aco031240, Aco031241, Aco031242, Aco031243, Aco031244, Aco031248, Aco031250, Aco031251, Aco031253, Aco031254,
Aco031257, Aco031258, Aco031261, Aco031266, Aco031267, Aco031274, Aco031278, Aco031279, Aco031280, Aco031282, Aco031284, Aco031295, Aco031302, Aco031310, Aco031316, Aco031318, Aco031323, Aco031327, Aco031329, Aco031338, Aco031339, Aco031349, Aco031352, Aco031353, Aco031355,
Aco031356, Aco031358, Aco031360, Aco031369, Aco031372, Aco031377, Aco031379, Aco031380, Aco031382, Aco031384, Aco031385, Aco031386, Aco031398, Aco031401, Aco031407, Aco031412, Aco031414, Aco031415, Aco031418, Aco031427, Aco031432, Aco031434, Aco031435, Aco031436, Aco031440,
Aco031443, Aco031444, Aco031446, Aco031448, Aco031453, Aco031458, Aco031460, Aco031466, Aco031470, Aco031475, Aco031477, Aco031478, Aco031485, Aco031489, Aco031490, Aco031491, Aco031493, Aco031497, Aco031505, Aco031506, Aco031509, Aco031515, Aco031516, Aco031517, Aco031519,
Aco031521, Aco031523, Aco031525, Aco031528, Aco031530, Aco031543, Aco031545, Aco031547, Aco031557, Aco031559, Aco031570, Aco031577, Aco031580, Aco031593, Aco031594, Aco031598, Aco031607, Aco031614, Aco031615, Aco031621, Aco031627, Aco031629, Aco031630, Aco031635, Aco031638,
Aco031639, Aco031642, Aco031645, Aco031649, Aco031650, Aco031655, Aco031656, Aco031658, Aco031659, Aco031670, Aco031671, Aco031679, Aco031680, Aco031682, Aco031683, Aco031685, Aco031689, Aco031690, Aco031701, Aco031708, Aco031710, Aco031711, Aco031712, Aco031713, Aco031714,
Aco031719, Aco031725, Aco031727, Aco031733, Aco031736, Aco031747, Aco031748, Aco031753, Aco031754, Aco031758, Aco031759, Aco031762, Aco031765, Aco031777, Aco031779, Aco031782, Aco031791, Aco031793, Aco031795, Aco031801, Aco031804, Aco031805, Aco031806, Aco031807, Aco031809,
Aco031812, Aco031815, Aco031816, Aco031818, Aco031820, Aco031822, Aco031823, Aco031825, Aco031832, Aco031835, Aco031836, Aco031838, Aco031839, Aco031841, Aco031843, Aco031844, Aco031845, Aco031847, Aco031853, Aco031856, Aco031857, Aco031858, Aco031862, Aco031867, Aco031875,
Aco031876, Aco031878, Aco031879, Aco031888, Aco031889, Aco031891, Aco031892, Aco031893

Regulon: Aco011417 targets
